A KEGG organism pathway
Organism: Myotis myotis (greater mouse-eared bat) (Eukaryotes > Animals > Mammals > Chiroptera)
The steps and any description are KEGG's general ones. This genome's genes are matched to them by orthology.

Interactions and regulation (reference wiring, genes placed by orthology)
- Acetylcholine activates CHRNA6.
- Nicotine binds CHRNA6.
- 4-Aminobutanoate activates GABRA5 group (GABRA5, GABRA3, GABRA6, GABRA1, GABRA2, GABRA4, GABRB3, GABRB2, GABRB1, GABRG3, GABRG2, GABRG1, GABRD, GABRE, GABRQ, GABRP, GABRR2, GABRR1, GABRR3).
- Acetylcholine activates CHRNA4/CHRNB2.
- Nicotine binds CHRNA4/CHRNB2.
- Acetylcholine activates CHRNA7.
- Nicotine activates CHRNA7.
- L-Glutamate activates GRIN1 group (GRIN1, GRIN2A, GRIN2B, GRIN2C, GRIN2D, GRIN3A, GRIN3B) and GRIA1 group (GRIA1, GRIA2, GRIA3, GRIA4).

Genes
- CACNA1A (118652720): voltage-dependent P/Q-type calcium channel subunit alpha-1A isoform X1 [K04344]
- CHRNA4 (118663697): nicotinic acetylcholine receptor alpha-4 [K04806]
- CHRNA6 (118652106): nicotinic acetylcholine receptor alpha-6 [K04808]
- CHRNA7 (118679245): neuronal acetylcholine receptor subunit alpha-7 [K04809]
- CHRNB2 (118673547): nicotinic acetylcholine receptor beta-2 [K04813]
- CACNA1B (118655312): voltage-dependent N-type calcium channel subunit alpha-1B [K04849]
- GABRA5 (118653128): gamma-aminobutyric acid receptor subunit alpha-5 [K05175]
- GABRA3 (118654607): gamma-aminobutyric acid receptor subunit alpha-3 isoform X1 [K05175]
- GABRA6 (118658824): gamma-aminobutyric acid receptor subunit alpha-6 [K05175]
- GABRA1 (118659257): gamma-aminobutyric acid receptor subunit alpha-1 [K05175]
- GABRA2 (118668266): gamma-aminobutyric acid receptor subunit alpha-2 isoform X1 [K05175]
- GABRA4 (118668277): gamma-aminobutyric acid receptor subunit alpha-4 [K05175]
- GABRB3 (118653163): gamma-aminobutyric acid receptor subunit beta-3 isoform X1 [K05181]
- GABRB2 (118659079): gamma-aminobutyric acid receptor subunit beta-2 isoform X1 [K05181]
- GABRB1 (118668279): gamma-aminobutyric acid receptor subunit beta-1 [K05181]
- GABRD (118655612): gamma-aminobutyric acid receptor subunit delta [K05184]
- GABRE (118654536): gamma-aminobutyric acid receptor subunit epsilon [K05185]
- GABRG3 (118653175): gamma-aminobutyric acid receptor subunit gamma-3 [K05186]
- GABRG2 (118659152): gamma-aminobutyric acid receptor subunit gamma-2 isoform X1 [K05186]
- GABRG1 (118668260): gamma-aminobutyric acid receptor subunit gamma-1 [K05186]
- GABRP (118658434): gamma-aminobutyric acid receptor subunit pi [K05189]
- GABRR2 (118659699): gamma-aminobutyric acid receptor subunit rho-2 [K05190]
- GABRR1 (118659701): gamma-aminobutyric acid receptor subunit rho-1 [K05190]
- GABRR3 (118675686): LOW QUALITY PROTEIN: gamma-aminobutyric acid receptor subunit rho-3 [K05190]
- GABRQ (118654726): gamma-aminobutyric acid receptor subunit theta [K05192]
- GRIA1 (118658054): glutamate receptor 1 isoform X1 [K05197]
- GRIA2 (118659034): glutamate receptor 2 isoform X1 [K05198]
- GRIA3 (118654168): glutamate receptor 3 isoform X1 [K05199]
- GRIA4 (118664389): glutamate receptor 4 isoform X1 [K05200]
- GRIN1 (118655320): glutamate receptor ionotropic, NMDA 1 isoform X1 [K05208]
- GRIN2A (118656558): glutamate receptor ionotropic, NMDA 2A [K05209]
- GRIN2B (118652139): glutamate receptor ionotropic, NMDA 2B [K05210]
- GRIN2C (118672228): glutamate receptor ionotropic, NMDA 2C isoform X1 [K05211]
- GRIN2D (118657505): glutamate receptor ionotropic, NMDA 2D [K05212]
- GRIN3A (118667233): glutamate receptor ionotropic, NMDA 3A [K05213]
- GRIN3B (118658087): glutamate receptor ionotropic, NMDA 3B [K05214]
- SLC17A8 (118651121): MFS transporter, ACS family, solute carrier family 17 (sodium-dependent inorganic phosphate cotransporter), member 6/7/8 [K12302]
- SLC17A7 (118655442): MFS transporter, ACS family, solute carrier family 17 (sodium-dependent inorganic phosphate cotransporter), member 6/7/8 [K12302]
- SLC17A6 (118664929): MFS transporter, ACS family, solute carrier family 17 (sodium-dependent inorganic phosphate cotransporter), member 6/7/8 [K12302]
- SLC32A1 (118663652): vesicular inhibitory amino acid transporter [K15015]

The pathway described above: Nicotine addiction - Myotis myotis (greater mouse-eared bat)
KEGG pathway mmyo05033
Class: Human Diseases > Substance dependence
